A KEGG organism pathway
Organism: Pectobacterium punjabense (Prokaryotes > Bacteria > Enterobacteria > Pectobacterium)
Genes are placed on KEGG's reference pathway by orthology. The organism may not use every step.

## Reactions
- L-Aspartate => 4-Phospho-L-aspartate. ATP + L-Aspartate <=> ADP + 4-Phospho-L-aspartate (R00480, EC 2.7.2.4). Catalysed by aspartate kinase: lysC (E2566_19115); bifunctional aspartokinase / homoserine dehydrogenase 1: thrA (E2566_18545); bifunctional aspartokinase / homoserine dehydrogenase 2: E2566_00835.
- Sulfate => Adenylyl sulfate. ATP + Sulfate <=> Diphosphate + Adenylyl sulfate (R00529, EC 2.7.7.4). Catalysed by sulfate adenylyltransferase subunit 1: cysN (E2566_16930); sulfate adenylyltransferase subunit 2: cysD (E2566_16935).
- Pyruvate + L-Aspartate 4-semialdehyde => (2S,4S)-4-Hydroxy-2,3,4,5-tetrahydrodipicolinate. L-Aspartate 4-semialdehyde + Pyruvate <=> (2S,4S)-4-Hydroxy-2,3,4,5-tetrahydrodipicolinate + H2O (R10147, EC 4.3.3.7). Catalysed by 4-hydroxy-tetrahydrodipicolinate synthase: E2566_00080, E2566_05285, dapA (E2566_06350), E2566_17900, E2566_19980.
- (2S,4S)-4-Hydroxy-2,3,4,5-tetrahydrodipicolinate => 2,3,4,5-Tetrahydrodipicolinate. 2,3,4,5-Tetrahydrodipicolinate + NAD+ + H2O <=> (2S,4S)-4-Hydroxy-2,3,4,5-tetrahydrodipicolinate + NADH + H+ (R04198, EC 1.17.1.8). Catalysed by 4-hydroxy-tetrahydrodipicolinate reductase: dapB (E2566_18450).
- (2S,4S)-4-Hydroxy-2,3,4,5-tetrahydrodipicolinate => 2,3,4,5-Tetrahydrodipicolinate. 2,3,4,5-Tetrahydrodipicolinate + NADP+ + H2O <=> (2S,4S)-4-Hydroxy-2,3,4,5-tetrahydrodipicolinate + NADPH + H+ (R04199, EC 1.17.1.8). Catalysed by 4-hydroxy-tetrahydrodipicolinate reductase: dapB.

## Other genes on the map
- asd (E2566_20055): aspartate-semialdehyde dehydrogenase [K00133; EC 1.2.1.11]

This pathway is Monobactam biosynthesis - Pectobacterium punjabense.
KEGG pathway ppuj00261
Class: Metabolism > Biosynthesis of other secondary metabolites
